Phenylalanine metabolism - Mycobacterium kubicae
KEGG pathway mku00360
Organism: Mycobacterium kubicae (Prokaryotes > Bacteria > Actinomycetota > Mycobacterium)
Derived from the reference map by orthology, which does not show that the pathway is active here.
Class: Metabolism > Amino acid metabolism

Trans-cinnamate degradation, trans-cinnamate => acetyl-CoA (module M00545, complete in this genome)
1. trans-Cinnamate => cis-3-(3-Carboxyethenyl)-3,5-cyclohexadiene-1,2-diol. Reaction R06783. No gene is listed for this step.
2. cis-3-(3-Carboxyethenyl)-3,5-cyclohexadiene-1,2-diol => trans-2,3-Dihydroxycinnamate. Reaction R06785. No gene is listed for this step.
3. From the substrate of step 1: trans-Cinnamate => trans-3-Hydroxycinnamate. Reaction R06781. No gene is listed for this step.
4. trans-3-Hydroxycinnamate => trans-2,3-Dihydroxycinnamate. trans-3-Hydroxycinnamate + Oxygen + NADH + H+ <=> trans-2,3-Dihydroxycinnamate + H2O + NAD+ (R06787, EC 1.14.13.127). Catalysed by 3-(3-hydroxy-phenyl)propionate hydroxylase: I2456_00700, I2456_22805.
5. trans-2,3-Dihydroxycinnamate => 2-Hydroxy-6-ketononatrienedioate. trans-2,3-Dihydroxycinnamate + Oxygen <=> 2-Hydroxy-6-ketononatrienedioate (R06788, EC 1.13.11.16). Catalysed by 2,3-dihydroxyphenylpropionate 1,2-dioxygenase: I2456_22800.
6. 2-Hydroxy-6-ketononatrienedioate => 2-Hydroxy-2,4-pentadienoate. 2-Hydroxy-6-ketononatrienedioate + H2O <=> 2-Hydroxy-2,4-pentadienoate + Fumarate (R06789, EC 3.7.1.14). Catalysed by 2-hydroxy-6-oxonona-2,4-dienedioate hydrolase: I2456_22530, I2456_22810.
7. 2-Hydroxy-2,4-pentadienoate => 4-Hydroxy-2-oxopentanoate. 2-Hydroxy-2,4-pentadienoate + H2O <=> 4-Hydroxy-2-oxopentanoate (R02601, EC 4.2.1.80). Catalysed by 2-keto-4-pentenoate hydratase: I2456_25505.
8. 4-Hydroxy-2-oxopentanoate => Acetaldehyde. Acetaldehyde + Pyruvate <=> 4-Hydroxy-2-oxopentanoate (R00750, EC 4.1.3.39). Catalysed by 4-hydroxy 2-oxovalerate aldolase: dmpG (I2456_25495).
9. Acetaldehyde <=> Acetyl-CoA. Acetaldehyde + CoA + NAD+ <=> Acetyl-CoA + NADH + H+ (R00228, EC 1.2.1.10). Catalysed by acetaldehyde dehydrogenase: I2456_25500.

Further reactions
  5-Carboxy-2-pentenoyl-CoA => (3S)-3-Hydroxyadipyl-CoA. 5-Carboxy-2-pentenoyl-CoA + H2O <=> (3S)-3-Hydroxyadipyl-CoA (R06942, EC 4.2.1.17). Catalysed by enoyl-CoA hydratase: I2456_20785, I2456_18465, I2456_11240, I2456_08380.
  (3S)-3-Hydroxyadipyl-CoA => 3-Oxoadipyl-CoA. (3S)-3-Hydroxyadipyl-CoA + NAD+ <=> 3-Oxoadipyl-CoA + NADH + H+ (R06941, EC 1.1.1.157). Catalysed by 3-hydroxybutyryl-CoA dehydrogenase: I2456_04100.
  3-(2,3-Dihydroxyphenyl)propanoate => 2-Hydroxy-6-oxonona-2,4-diene-1,9-dioate. 3-(2,3-Dihydroxyphenyl)propanoate + Oxygen <=> 2-Hydroxy-6-oxonona-2,4-diene-1,9-dioate (R04376, EC 1.13.11.16). Catalysed by 2,3-dihydroxyphenylpropionate 1,2-dioxygenase: I2456_22800.
  2-Hydroxy-6-oxonona-2,4-diene-1,9-dioate => Succinate + 2-Hydroxy-2,4-pentadienoate. 2-Hydroxy-2,4-pentadienoate + Succinate <=> 2-Hydroxy-6-oxonona-2,4-diene-1,9-dioate + H2O (R02603, EC 3.7.1.14). Catalysed by 2-hydroxy-6-oxonona-2,4-dienedioate hydrolase: I2456_22530, I2456_22810.
  3-(3-Hydroxyphenyl)propanoic acid => 3-(2,3-Dihydroxyphenyl)propanoate. 3-(3-Hydroxyphenyl)propanoic acid + Oxygen + NADH + H+ <=> 3-(2,3-Dihydroxyphenyl)propanoate + H2O + NAD+ (R06786, EC 1.14.13.127). Catalysed by 3-(3-hydroxy-phenyl)propionate hydroxylase: I2456_00700, I2456_22805.
  Phenylpyruvate <=> L-Phenylalanine. L-Phenylalanine + 2-Oxoglutarate <=> Phenylpyruvate + L-Glutamate (R00694, EC 2.6.1.9). Catalysed by histidinol-phosphate aminotransferase: I2456_11895, I2456_27275.
  2-Phenylacetamide => Phenylacetic acid. 2-Phenylacetamide + H2O <=> Phenylacetic acid + Ammonia (R02540, EC 3.5.1.4). Catalysed by amidase: I2456_09165, I2456_16335, I2456_17200, I2456_19690.
  L-Phenylalanine => 2-Phenylacetamide. L-Phenylalanine + Oxygen <=> 2-Phenylacetamide + CO2 (R00698, EC 1.11.1.21). Catalysed by catalase-peroxidase: katG (I2456_14180).
  Phenethylamine <=> Phenylacetaldehyde. Phenethylamine + Oxygen + H2O <=> Phenylacetaldehyde + Ammonia + Hydrogen peroxide (R02613, EC 1.4.3.4). Catalysed by monoamine oxidase: I2456_07380, I2456_20455.

Modules complete in this genome
  Trans-cinnamate degradation, trans-cinnamate => acetyl-CoA (M00545)
